A KEGG organism pathway
Organism: Pandoraea faecigallinarum (Prokaryotes > Bacteria > Betaproteobacteria > Pandoraea)
The steps and any description are KEGG's general ones. This genome's genes are matched to them by orthology.

Genes
AB870_10000: DNA-directed RNA polymerase subunit beta [K03043; EC 2.7.7.6]
AB870_09995: DNA-directed RNA polymerase subunit beta' [K03046; EC 2.7.7.6]
AB870_09730: DNA-directed RNA polymerase subunit alpha [K03040; EC 2.7.7.6]
AB870_02105: DNA-directed RNA polymerase subunit omega [K03060; EC 2.7.7.6]

Name of this pathway: RNA polymerase - Pandoraea faecigallinarum
KEGG pathway pfg03020
Class: Genetic Information Processing > Transcription
